DUMP biosynthesis in Streptomyces mangrovisoli

Class: Pyrimidine metabolism. Proteins placed by automatic annotation (unreviewed entries).

Sub-pathway: dUMP from dCTP
Step 1 of 1: dCTP deaminase (dUMP-forming) (EC 3.5.4.30). Genes: dcd (WN71_001640, A0A1J4P7V5)
  dCTP + 2 H2O = dUMP + NH4(+) + diphosphate [RHEA:19205]

Sub-pathway: dUMP from dCTP (dUTP route)
Step 2 of 2: dUTP diphosphatase (EC 3.6.1.23). Genes: dut (WN71_013780, A0A1J4NZ98)
  dUTP + H2O = dUMP + diphosphate + H(+) [RHEA:10248]
